Organism: Auraticoccus monumenti. Proteins placed by automatic annotation (unreviewed entries).

Member: glycine hydroxymethyltransferase (EC 2.1.2.1). Genes: glyA (SAMN04489747_2316, A0A1G6ZJL7)
  (6R)-5,10-methylene-5,6,7,8-tetrahydrofolate + glycine + H2O = (6S)-5,6,7,8-tetrahydrofolate + L-serine [RHEA:15481]
Member: methylenetetrahydrofolate reductase (NADH) (EC 1.5.1.54); methylenetetrahydrofolate reductase [NAD(P)H] (EC 1.5.1.20). Genes: SAMN04489747_3674 (A0A1G7DQ83)
  (6S)-5-methyl-5,6,7,8-tetrahydrofolate + NAD(+) = (6R)-5,10-methylene-5,6,7,8-tetrahydrofolate + NADH + H(+) [RHEA:19821]

Pathway: tetrahydrofolate interconversion (one-carbon metabolism) in Auraticoccus monumenti.
